GMP biosynthesis in Parashewanella curva

Class: Purine metabolism. Proteins placed by automatic annotation (unreviewed entries).

Sub-pathway: GMP from XMP (L-Gln route)
Step 1 of 1: GMP synthase (glutamine-hydrolyzing) (EC 6.3.5.2). Genes: guaA (D5018_13790, A0A3L8PUQ9)
  XMP + L-glutamine + ATP + H2O = GMP + L-glutamate + AMP + diphosphate + 2 H(+) [RHEA:11680]
